Tetrahydrofolate interconversion in Aspergillus parasiticus

Class: One-carbon metabolism. Proteins placed by automatic annotation (unreviewed entries).

Member: glycine hydroxymethyltransferase (EC 2.1.2.1). Genes: BDV34DRAFT_217163 (A0A5N6D5C9), BDV34DRAFT_199022 (A0A5N6DGL2)
  (6R)-5,10-methylene-5,6,7,8-tetrahydrofolate + glycine + H2O = (6S)-5,6,7,8-tetrahydrofolate + L-serine [RHEA:15481]
Member: formate--tetrahydrofolate ligase (EC 6.3.4.3). Genes: BDV34DRAFT_226422 (A0A5N6DHD0)
  (6S)-5,6,7,8-tetrahydrofolate + formate + ATP = (6R)-10-formyltetrahydrofolate + ADP + phosphate [RHEA:20221]
Other members. Genes: BDV34DRAFT_13177 (A0A5N6D5J1), BDV34DRAFT_187507 (A0A5N6DZ84)
